2795733.3 (emmamglass/ProbioticsAndWomensHealth): Polycyclic aromatic hydrocarbon degradation
Organism: Qaidamihabitans albus
7 reactions and 6 genes.
The model file names no subsystems; reactions are grouped by the subsystem or pathway that their identifiers have in BiGG, VMH, KEGG or MetaCyc, so a group may be only a fragment of its pathway.
Gene identifiers with a prefix, such as sauo:BV401_21100, appear to be sequence matches in KEGG and can belong to other species.

1. 4-Hydroxyphthalate carboxy-lyase (rxn03676_c), EC 4.1.1.55
   4-Hydroxyphthalate + H+ → 3-Hydroxybenzoate + CO2  (cytosol)
   Genes: sauo:BV401_21100

2. Phthalate,NADH:oxygen oxidoreductase (4,5-hydroxylating) (rxn02593_c), EC 1.14.12.7
   Phthalate + NADH + O2 + H+ → Phthalate-4,5-cis-dihydrodiol + NAD  (cytosol)
   Genes: mmed:Mame_05095

3. Cis-4,5-Dihydroxycyclohexa-1(6),2-Diene-1,2-Dicarboxylate:Nad+ Oxidoreductase (rxn03587_c), EC 1.3.1.64
   NAD + Phthalate-4,5-cis-dihydrodiol → NADH + H+ + 4,5-Dihydroxyphthalate  (cytosol)
   Genes: lne:FZC33_27460

4. 4,5-Dihydroxyphthalate Carboxy-Lyase (3,4-Dihydroxybenzoate-Forming) (rxn01196_c), EC 4.1.1.55
   4,5-Dihydroxyphthalate + H+ → CO2 + Protocatechuate  (cytosol)
   Genes: sauo:BV401_21100

5. rxn07608 (rxn07608_c), EC 1.13.-.-
   2,3-Dihydroxy-2'-carboxybiphenyl + O2 → 2-Hydroxy-6-oxo-6-(2-carboxyphenyl)-hexa-2,4-dienoate + H+  (cytosol)
   Genes: ag:BAC75997

6. rxn03921 (rxn03921_c), EC 1.2.1.-
   1-Hydroxy-2-naphthaldehyde + H2O + NAD ⇌ NADH + 2 H+ + 1-Hydroxy-2-naphthoate  (cytosol)
   Genes: mjl:Mjls_2239

7. 1-Hydroxy-2-Naphthoate,Nadh:Oxygen Oxidoreductase (2-Hydroxylating, Decarboxylating) (rxn03906_c), EC 1.14.13.1, 1.14.13.135
   1-Hydroxy-2-naphthoate + NADH + O2 + 2 H+ → 1,2-Naphthalenediol + H2O + NAD + CO2  (cytosol)
   Genes: noa:BKM31_21780

Genes: sauo:BV401_21100, noa:BKM31_21780, mmed:Mame_05095, lne:FZC33_27460, ag:BAC75997, mjl:Mjls_2239